One subsystem of Gut microbiome atlas model msp_0911, a genome-scale metabolic model of unclassified Clostridiales 4 (metagenomic species pangenome msp_0911): 11 reactions.
The model file names no subsystems; reactions are grouped by the subsystem or pathway that their identifiers have in BiGG, VMH, KEGG or MetaCyc, so a group may be only a fragment of its pathway.

- 2-Oxoglutarate + L-2-Aminoadipate <-> L-Glutamate + 2-Oxoadipate in the cytosol. L-2-Aminoadipate:2-oxoglutarate aminotransferase (EC 2.6.1.39), no gene assigned.
- 2-Oxoglutarate + N-acetyl-LL-2,6-diaminopimelate <-> L-Glutamate + L-2-Acetamido-6-oxopimelate in the cytosol. Acetyl-L,L-diaminopimelate aminotransferase (EC 2.6.1.-), no gene assigned.
- H2O + Acetyl-CoA + tetrahydrodipicolinate <-> CoA + L-2-Acetamido-6-oxopimelate in the cytosol. Acetyl-CoA:L-2,3,4,5-tetrahydrodipicolinate N2-acetyltransferase (EC 2.3.1.89), no gene assigned.
- H2O + N-acetyl-LL-2,6-diaminopimelate -> Acetate + LL-2,6-Diaminopimelate in the cytosol. N6-Acetyl-LL-2,6-diaminoheptanedioate amidohydrolase (EC 3.5.1.47), no gene assigned.
- LL-2,6-Diaminopimelate <-> meso-2,6-Diaminopimelate in the cytosol. LL-2,6-Diaminoheptanedioate 2-epimerase (EC 5.1.1.7), no gene assigned.
- H2O + NADP + meso-2,6-Diaminopimelate <-> NADPH + NH3 + H+ + L-2-Amino-6-oxopimelate in the cytosol. meso-2,6-diaminoheptanedioate:NADP+ oxidoreductase (deaminating) (EC 1.4.1.16), no gene assigned.
- ATP + meso-2,6-Diaminopimelate + UDP-N-acetylmuramoyl-L-alanyl-D-glutamate -> ADP + Phosphate + H+ + UDP-N-acetylmuramoyl-L-alanyl-D-gamma-glutamyl-meso-2-6-diaminopimelate in the cytosol. UDP-N-acetylmuramoyl-L-alanyl-D-glutamate:meso-2,6- (EC 6.3.2.13), no gene assigned.
- ATP + Ala-Ala + UDP-N-acetylmuramoyl-L-alanyl-D-gamma-glutamyl-meso-2-6-diaminopimelate -> ADP + Phosphate + H+ + UDP-N-acetylmuramoyl-L-alanyl-D-glutamyl-6-carboxy-L-lysyl-D-alanyl- D-alanine in the cytosol. UDP-N-acetylmuramoyl-L-alanyl-D-glutamyl-meso-2,6- (EC 6.3.2.10, 6.3.2.15), no gene assigned.
- 2-Oxoglutarate + LL-2,6-Diaminopimelate -> H2O + L-Glutamate + H+ + tetrahydrodipicolinate in the cytosol. LL-2,6-diaminoheptanedioate:2-oxoglutarate aminotransferase (EC 2.6.1.83), no gene assigned.
- NAD + tetrahydrodipicolinate <-> NADH + H+ + Dihydrodipicolinate in the cytosol. 2,3,4,5-Tetrahydrodipicolinate:NAD+ oxidoreductase (EC 1.3.1.26), no gene assigned.
- NADP + tetrahydrodipicolinate <-> NADPH + H+ + Dihydrodipicolinate in the cytosol. 2,3,4,5-Tetrahydrodipicolinate:NADP+ oxidoreductase (EC 1.3.1.26), no gene assigned.

Subsystem: Lysine biosynthesis